Pathway: Taurine and hypotaurine metabolism - Geobacter pickeringii
KEGG pathway gpi00430
Organism: Geobacter pickeringii (Prokaryotes > Bacteria > Thermodesulfobacteriota > Geobacter)
Derived from the reference map by orthology, which does not show that the pathway is active here.
Class: Metabolism > Metabolism of other amino acids

Phosphate acetyltransferase-acetate kinase pathway, acetyl-CoA => acetate (module M00579, complete in this genome):
(1) Acetyl-CoA <=> Acetyl phosphate. Acetyl-CoA + Orthophosphate <=> CoA + Acetyl phosphate (R00230, EC 2.3.1.8). Catalysed by phosphate acetyltransferase: GPICK_04505.
(2) Acetyl phosphate <=> Acetate. ATP + Acetate <=> ADP + Acetyl phosphate (R00315, EC 2.7.2.1). Catalysed by acetate kinase: GPICK_00460, GPICK_04500.

Further reactions:
- Sulfoacetate => Sulfoacetyl-CoA. Sulfoacetate + CoA + ATP <=> Sulfoacetyl-CoA + AMP + Diphosphate (R13030, EC 6.2.1.-). Catalysed by sulfoacetate-CoA ligase: GPICK_01135.
- L-Glutamate => 2-Oxoglutarate. L-Glutamate + NAD+ + H2O <=> 2-Oxoglutarate + Ammonia + NADH + H+ (R00243, EC 1.4.1.2). Catalysed by glutamate dehydrogenase: GPICK_01835.
- L-Alanine <=> Pyruvate. L-Alanine + NAD+ + H2O <=> Pyruvate + Ammonia + NADH + H+ (R00396, EC 1.4.1.1). Catalysed by alanine dehydrogenase: GPICK_11675.

Modules complete in this genome:
- Phosphate acetyltransferase-acetate kinase pathway, acetyl-CoA => acetate (M00579)
